Dolichyl-diphosphooligosaccharide biosynthesis

Organism: Cannabis sativa subsp. indica
Source: Plant Reactome R-CSK-1119573; GO: oligosaccharide biosynthetic process (GO:0009312)

Inferred computationally, by protein orthology, from the curated rice pathway; names of forms and residue numbers follow that pathway's proteins.

Part of: Carbohydrate metabolism

Steps, following the curated links (steps without a link are placed after those that make their inputs):

Reaction 1: (mannosyl)8-(N-acetylglucosaminyl)2-diphosphodolichol+dolichyl beta-D-mannosyl phosphate->(mannosyl)9-(N-acetylglucosaminyl)2-diphosphodolichol+dolichyl-phosphate
Equation: (mannosyl)8-(N-acetylglucosaminyl)2-diphosphodolichol + dolichyl beta-D-mannosyl phosphate => (mannosyl)9-(N-acetylglucosaminyl)2-diphosphodolichol + dolichyl-phosphate
Location: cytosol
Catalyst: Mannosyltransferase II
Where:
  Mannosyltransferase II = any of PK04923.1, PK14440.1
Leads to: step 2

Reaction 2: (mannosyl)9-(N-acetylglucosaminyl)2-diphosphodolichol+dolichyl beta-D-glucosyl phosphate->glucosyl-(mannosyl)9-(N-acetylglucosaminyl)2-diphosphodolichol+dolichyl-phosphate
Equation: (mannosyl)9-(N-acetylglucosaminyl)2-diphosphodolichol + DbGP => glucosyl-(mannosyl)9-(N-acetylglucosaminyl)2-diphosphodolichol + dolichyl-phosphate
Location: cytosol
Catalyst: Homologues of CSLA6 - cellulose synthase-like family A; mannan synthase (LOC_OS02G51060.1)
Where:
  DbGP = dolichyl beta-D-glucosyl phosphate
  Homologues of CSLA6 - cellulose synthase-like family A; mannan synthase (LOC_OS02G51060.1) = any of PK16674.1, PK05373.1, PK26491.1, PK19892.1
Leads to: step 3

Reaction 3: glucosyl-(mannosyl)9-(N-acetylglucosaminyl)2-diphosphodolichol+dolichyl beta-D-glucosyl phosphate->(glucosyl)2(mannosyl)9-(N-acetylglucosaminyl)2-diphosphodolichol+dolichyl-phosphate
Equation: glucosyl-(mannosyl)9-(N-acetylglucosaminyl)2-diphosphodolichol + DbGP => (glucosyl)2(mannosyl)9-(N-acetylglucosaminyl)2-diphosphodolichol + dolichyl-phosphate
Location: cytosol
Catalyst: Homologues of CSLA6 - cellulose synthase-like family A; mannan synthase (LOC_OS02G51060.1)

Reaction 4: mannosyl-(N-acetylglucosaminyl)2-diphosphodolichol+GDP-D-mannose->(mannosyl)2-(N-acetylglucosaminyl)2-diphosphodolichol+GDP
Equation: mannosyl-(N-acetylglucosaminyl)2-diphosphodolichol + GDP-Man => (mannosyl)2-(N-acetylglucosaminyl)2-diphosphodolichol + GDP
Location: cytosol
Catalyst: Mannosyltransferase II, GDP-Man:Man(1)GlcNAc(2)-PP-Dol alpha-1,3-mannosyltransferase activity (EC 2.4.1.132)
Where:
  GDP-Man = GDP-alpha-D-mannose(2-)
Leads to: step 5

Reaction 5: (mannosyl)2-(N-acetylglucosaminyl)2-diphosphodolichol+GDP-D-mannose->(mannosyl)3-(N-acetylglucosaminyl)2-diphosphodolichol+GDP
Equation: (mannosyl)2-(N-acetylglucosaminyl)2-diphosphodolichol + GDP-Man => (mannosyl)3-(N-acetylglucosaminyl)2-diphosphodolichol + GDP
Location: cytosol
Catalyst: Mannosyltransferase II

Reaction 6: (mannosyl)6-(N-acetylglucosaminyl)2-diphosphodolichol+dolichyl beta-D-mannosyl phosphate->(mannosyl)7-(N-acetylglucosaminyl)2-diphosphodolichol+dolichyl-phosphate
Equation: (mannosyl)6-(N-acetylglucosaminyl)2-diphosphodolichol + dolichyl beta-D-mannosyl phosphate => (mannosyl)7-(N-acetylglucosaminyl)2-diphosphodolichol + dolichyl-phosphate
Location: cytosol
Catalyst: Mannosyltransferase II

Reaction 7: UDP-N-acetylglucosamine--dolichyl-phosphate N-acetylglucosaminephosphotransferase
Equation: dolichyl-phosphate + UDP-GlcNAc => N-acetylglucosaminyl-diphosphodolichol + UMP
Location: cytosol
Catalyst: PK18896.1, UDP-N-acetylglucosamine-dolichyl-phosphate N-acetylglucosaminephosphotransferase activity (EC 2.7.8.15)
Where:
  UDP-GlcNAc = UDP-N-acetyl-alpha-D-glucosamine(2-)
  UMP = uridine 5'-monophosphate(2-)

Genes (7): PK04923.1, PK05373.1, PK14440.1, PK16674.1, PK18896.1, PK19892.1, PK26491.1